A KEGG organism pathway
Organism: Hymenobacter canadensis (Prokaryotes > Bacteria > Bacteroidota > Hymenobacter)
Genes are placed on KEGG's reference pathway by orthology. The organism may not use every step.

## Reactions
  L-Tyrosine => L-Tyrosyl-tRNA(Tyr). ATP + L-Tyrosine + tRNA(Tyr) <=> AMP + Diphosphate + L-Tyrosyl-tRNA(Tyr) (R02918, EC 6.1.1.1). Catalysed by tyrosyl-tRNA synthetase: tyrS (O3303_05535).
  L-Alanine => L-Alanyl-tRNA. ATP + L-Alanine + tRNA(Ala) <=> AMP + Diphosphate + L-Alanyl-tRNA (R03038, EC 6.1.1.7). Catalysed by alanyl-tRNA synthetase: alaS (O3303_06200).
  L-Arginine => L-Arginyl-tRNA(Arg). ATP + L-Arginine + tRNA(Arg) <=> AMP + Diphosphate + L-Arginyl-tRNA(Arg) (R03646, EC 6.1.1.19). Catalysed by arginyl-tRNA synthetase: argS (O3303_09230).
  L-Asparagine => L-Asparaginyl-tRNA(Asn). ATP + L-Asparagine + tRNA(Asn) <=> AMP + Diphosphate + L-Asparaginyl-tRNA(Asn) (R03648, EC 6.1.1.22). Catalysed by asparaginyl-tRNA synthetase: asnS (O3303_16090).
  L-Asparaginyl-tRNA(Asn) => L-Aspartyl-tRNA(Asn). L-Asparaginyl-tRNA(Asn) + L-Glutamate + Orthophosphate + ADP <=> L-Aspartyl-tRNA(Asn) + L-Glutamine + ATP + H2O (R04212, EC 6.3.5.6). Catalysed by aspartyl-tRNA(Asn)/glutamyl-tRNA(Gln) amidotransferase subunit A: gatA (O3303_17530); aspartyl-tRNA(Asn)/glutamyl-tRNA(Gln) amidotransferase subunit B: gatB (O3303_06120); aspartyl-tRNA(Asn)/glutamyl-tRNA(Gln) amidotransferase subunit C: gatC (O3303_10310).
  L-Cysteine => L-Cysteinyl-tRNA(Cys). ATP + L-Cysteine + tRNA(Cys) <=> AMP + Diphosphate + L-Cysteinyl-tRNA(Cys) (R03650, EC 6.1.1.16). Catalysed by cysteinyl-tRNA synthetase: cysS (O3303_17630).
  Glutaminyl-tRNA => L-Glutamyl-tRNA(Gln). Glutaminyl-tRNA + L-Glutamate + Orthophosphate + ADP <=> L-Glutamyl-tRNA(Gln) + L-Glutamine + ATP + H2O (R03905, EC 6.3.5.7). Catalysed by aspartyl-tRNA(Asn)/glutamyl-tRNA(Gln) amidotransferase subunit A: gatA; aspartyl-tRNA(Asn)/glutamyl-tRNA(Gln) amidotransferase subunit B: gatB; aspartyl-tRNA(Asn)/glutamyl-tRNA(Gln) amidotransferase subunit C: gatC.
  Glycine => Glycyl-tRNA(Gly). ATP + Glycine + tRNA(Gly) <=> AMP + Diphosphate + Glycyl-tRNA(Gly) (R03654, EC 6.1.1.14). Catalysed by glycyl-tRNA synthetase: O3303_15185.
  L-Histidine => L-Histidyl-tRNA(His). ATP + L-Histidine + tRNA(His) <=> AMP + Diphosphate + L-Histidyl-tRNA(His) (R03655, EC 6.1.1.21). Catalysed by histidyl-tRNA synthetase: hisS (O3303_03690).
  L-Isoleucine => L-Isoleucyl-tRNA(Ile). ATP + L-Isoleucine + tRNA(Ile) <=> AMP + Diphosphate + L-Isoleucyl-tRNA(Ile) (R03656, EC 6.1.1.5). Catalysed by isoleucyl-tRNA synthetase: ileS (O3303_15205).
  L-Leucine => L-Leucyl-tRNA. ATP + L-Leucine + tRNA(Leu) <=> AMP + Diphosphate + L-Leucyl-tRNA (R03657, EC 6.1.1.4). Catalysed by leucyl-tRNA synthetase: O3303_06645.
  L-Lysine => L-Lysyl-tRNA. ATP + L-Lysine + tRNA(Lys) <=> AMP + Diphosphate + L-Lysyl-tRNA (R03658, EC 6.1.1.6). Catalysed by lysyl-tRNA synthetase, class II: lysS (O3303_00425).
  L-Methionine => L-Methionyl-tRNA. ATP + L-Methionine + tRNA(Met) <=> AMP + Diphosphate + L-Methionyl-tRNA (R03659, EC 6.1.1.10). Catalysed by methionyl-tRNA synthetase: metG (O3303_18980).
  L-Methionyl-tRNA + 10-Formyltetrahydrofolate <=> Tetrahydrofolate + N-Formylmethionyl-tRNA (R03940, EC 2.1.2.9). Catalysed by methionyl-tRNA formyltransferase: fmt (O3303_08325).
  L-Phenylalanine => L-Phenylalanyl-tRNA(Phe). ATP + L-Phenylalanine + tRNA(Phe) <=> AMP + Diphosphate + L-Phenylalanyl-tRNA(Phe) (R03660, EC 6.1.1.20). Catalysed by phenylalanyl-tRNA synthetase alpha chain: pheS (O3303_13610); phenylalanyl-tRNA synthetase beta chain: pheT (O3303_18540).
  L-Proline => L-Prolyl-tRNA(Pro). ATP + L-Proline + tRNA(Pro) <=> AMP + Diphosphate + L-Prolyl-tRNA(Pro) (R03661, EC 6.1.1.15). Catalysed by prolyl-tRNA synthetase: proS (O3303_15930).
  L-Serine => L-Seryl-tRNA(Ser). ATP + L-Serine + tRNA(Ser) <=> AMP + Diphosphate + L-Seryl-tRNA(Ser) (R03662, EC 6.1.1.11). Catalysed by seryl-tRNA synthetase: serS (O3303_10830).
  L-Threonine => L-Threonyl-tRNA(Thr). ATP + L-Threonine + tRNA(Thr) <=> AMP + Diphosphate + L-Threonyl-tRNA(Thr) (R03663, EC 6.1.1.3). Catalysed by threonyl-tRNA synthetase: thrS (O3303_05095).
  L-Tryptophan => L-Tryptophanyl-tRNA(Trp). ATP + L-Tryptophan + tRNA(Trp) <=> AMP + Diphosphate + L-Tryptophanyl-tRNA(Trp) (R03664, EC 6.1.1.2). Catalysed by tryptophanyl-tRNA synthetase: trpS (O3303_09160).
  L-Valine => L-Valyl-tRNA(Val). ATP + L-Valine + tRNA(Val) <=> AMP + Diphosphate + L-Valyl-tRNA(Val) (R03665, EC 6.1.1.9). Catalysed by valyl-tRNA synthetase: O3303_03005.
  L-Aspartate => L-Aspartyl-tRNA(Asp). tRNA(Asp) + L-Aspartate + ATP <=> L-Aspartyl-tRNA(Asp) + Diphosphate + AMP (R05577, EC 6.1.1.12). Catalysed by aspartyl-tRNA synthetase: aspS (O3303_18060).
  L-Glutamate => L-Glutamyl-tRNA(Glu). tRNA(Glu) + L-Glutamate + ATP <=> L-Glutamyl-tRNA(Glu) + Diphosphate + AMP (R05578, EC 6.1.1.17). Catalysed by glutamyl-tRNA synthetase: gltX (O3303_15365).
  L-Serine => L-Seryl-tRNA(Sec). ATP + L-Serine + tRNA(Sec) <=> AMP + Diphosphate + L-Seryl-tRNA(Sec) (R08218, EC 6.1.1.11). Catalysed by seryl-tRNA synthetase: serS.

This pathway is Aminoacyl-tRNA biosynthesis - Hymenobacter canadensis.
KEGG pathway hcw00970
Class: Genetic Information Processing > Translation
